# Oleic Acid Oxidation (SMP0465478)

Organism: Desulfovibrio piger ATCC 29098
Category: Metabolite Pathway / Metabolic
Propagated by homology from SMP0002039

## Description
The process of oleic acid B-oxidation starts with a 2-trans,5-cis-tetradecadienoyl-CoA that can be either be processed by an enoyl-CoA hydratase by interacting with a water molecules resulting in a 3-hydroxy-5-cis-tetradecenoyl-CoA, which can be oxidized in the fatty acid beta-oxidation. On the other hand 2-trans,5-cis-tetradecadienoyl-CoA can become a 3-trans,5-cis-tetradecadienoyl-CoA through a isomerase. This results interact with a water molecule through a acyl-CoA thioesterase resulting in a hydrogen ion, a coenzyme A and a 3,5-tetradecadienoate

## Genes in the diagram
DESPIG_02731, DESPIG_00987

## Compounds and other labels in the diagram
2-trans,5-cis-tetradecadienoyl-CoA; 3,5-tetradecadienoate; 3,5-Tetradecadienoyl-CoA; 3-hydroxy-5-cis-tetradecenoyl-CoA; 4Fe-4S; Acyl-CoA; Coenzyme A; Fatty acid; Hydrogen Ion; Protein; Water